A KEGG organism pathway
Organism: Luteimonas sp. JM171 (Prokaryotes > Bacteria > other Gammaproteobacteria > Luteimonas)
Derived from the reference map by orthology, which does not show that the pathway is active here.
Only part of this genome's gene assignments is listed here.

Reactions
  CDP-diacylglycerol => Phosphatidylserine. CDP-diacylglycerol + L-Serine <=> CMP + Phosphatidylserine (R01800, EC 2.7.8.8). Catalysed by CDP-diacylglycerol---serine O-phosphatidyltransferase: BGP89_02160.
  Phosphatidylcholine => 1-Acyl-sn-glycero-3-phosphocholine. Phosphatidylcholine + H2O <=> 1-Acyl-sn-glycero-3-phosphocholine + Fatty acid (R01315, EC 3.1.1.4). Catalysed by phospholipase A1/A2: BGP89_09795.
  Phosphatidylcholine => 2-Acyl-sn-glycero-3-phosphocholine. Phosphatidylcholine + H2O <=> 2-Acyl-sn-glycero-3-phosphocholine + Fatty acid (R01316, EC 3.1.1.32). Catalysed by phospholipase A1/A2: BGP89_09795.
  Phosphatidylserine => 2-Acyl-sn-glycero-3-phosphoserine. Phosphatidylserine + H2O <=> 2-Acyl-sn-glycero-3-phosphoserine + Fatty acid (R04034, EC 3.1.1.32). Catalysed by phospholipase A1/A2: BGP89_09795.
  Phosphatidylethanolamine => 1-Acyl-sn-glycero-3-phosphoethanolamine. Phosphatidylethanolamine + H2O <=> 1-Acyl-sn-glycero-3-phosphoethanolamine + Fatty acid (R02053, EC 3.1.1.4). Catalysed by phospholipase A1/A2: BGP89_09795.
  Phosphatidylethanolamine => 2-Acyl-sn-glycero-3-phosphoethanolamine. Phosphatidylethanolamine + H2O <=> 2-Acyl-sn-glycero-3-phosphoethanolamine + Fatty acid (R02054, EC 3.1.1.32). Catalysed by phospholipase A1/A2: BGP89_09795.

The pathway described above: Glycerophospholipid metabolism - Luteimonas sp. JM171
KEGG pathway luj00564
Class: Metabolism > Lipid metabolism

Modules complete in this genome
  Phosphatidylethanolamine (PE) biosynthesis, PA => PS => PE (M00093)
